Pentose phosphate pathway in Scapholeberis mucronata

Class: Carbohydrate degradation. Proteins placed by automatic annotation (unreviewed entries).

Sub-pathway: D-ribose 5-phosphate from D-ribulose 5-phosphate (non-oxidative stage)
Step 1 of 1: ribose-5-phosphate isomerase (EC 5.3.1.6). Genes: EOG090X0ACL (A0A4Y7NLS0)
  aldehydo-D-ribose 5-phosphate = D-ribulose 5-phosphate [RHEA:14657]
